5-phospho-alpha-D-ribose 1-diphosphate biosynthesis in Pseudoclavibacter helvolus

Class: Metabolic intermediate biosynthesis. Proteins placed by automatic annotation (unreviewed entries).

Sub-pathway: 5-phospho-alpha-D-ribose 1-diphosphate from D-ribose 5-phosphate (route I)
Step 1 of 1: ribose-phosphate diphosphokinase (EC 2.7.6.1). Genes: prs (FHX72_001287, A0A7W4UMF6)
  D-ribose 5-phosphate + ATP = 5-phospho-alpha-D-ribose 1-diphosphate + AMP + H(+) [RHEA:15609]
